Succinyl-CoA degradation in Oncorhynchus kisutch

Class: Ketone metabolism. Proteins placed by automatic annotation (unreviewed entries).

Sub-pathway: acetoacetyl-CoA from succinyl-CoA
Step 1 of 1: 3-oxoacid CoA-transferase (EC 2.8.3.5). Genes: oxct1a (A0A8C7H1Y4), LOC109896163 (A0A8C7J9T1), LOC109873606 (A0A8C7LHI4)
  a 3-oxo acid + succinyl-CoA = a 3-oxoacyl-CoA + succinate [RHEA:24564]
Step 1 of 1: 3-oxoacid CoA-transferase (EC 2.8.3.5). Genes: oxct1a (A0A8C7H1V1), LOC109896163 (A0A8C7JA93), LOC109873606 (A0A8C7LIJ6)
  a 3-oxo acid + succinyl-CoA = a 3-oxoacyl-CoA + succinate [RHEA:24564]
  acetoacetate + succinyl-CoA = acetoacetyl-CoA + succinate [RHEA:25480]
